Pathway: Viral life cycle - HIV-1 - Sporothrix schenckii
KEGG pathway ssck03250
Organism: Sporothrix schenckii (Eukaryotes > Fungi > Ascomycetes > Sordariomycetes)
Genes are placed on KEGG's reference pathway by orthology. The organism may not use every step.
Class: Genetic Information Processing > Information processing in viruses

## Interactions and regulation (reference wiring, genes placed by orthology)
SPSK_04942 [HGS] binds SPSK_08708 [TSG101].
SPSK_05396 [RAN] binds SPSK_01399 [XPO1].

## Genes
SPSK_07941: peptidyl-prolyl cis-trans isomerase NIMA-interacting 1 [K09578; EC 5.2.1.8]
SPSK_07039: hypothetical protein [K11648]
SPSK_00398: transportin-3 [K15436]
SPSK_06114: histone acetyltransferase [K06062; EC 2.3.1.48]
SPSK_03291: histone acetyltransferase [K06062; EC 2.3.1.48]
SPSK_08514: hypothetical protein [K15183]
SPSK_05655: transcription elongation factor SPT4 [K15171]
SPSK_10508: transcription elongation factor SPT5 [K15172]
SPSK_01399: exportin-1 [K14290]
SPSK_05396: GTP-binding protein nuclear protein Ran [K07936]
SPSK_04942: hepatocyte growth factor-regulated tyrosine kinase substrate [K12182]
SPSK_08708: ESCRT-I complex subunit TSG101 [K12183]
SPSK_02000: charged multivesicular body protein 6 [K12195]
SPSK_06550: charged multivesicular body protein 4 [K12194]
SPSK_01016: programmed cell death 6-interacting protein [K12200]
SPSK_04312: vacuolar protein-sorting-associated protein 4 [K12196]
